Pathway: Lipoic acid metabolism - Parascardovia denticolens
KEGG pathway pdo00785
Organism: Parascardovia denticolens (Prokaryotes > Bacteria > Actinomycetota > Parascardovia)
Genes are placed on KEGG's reference pathway by orthology. The organism may not use every step.
Class: Metabolism > Metabolism of cofactors and vitamins

Reactions
- Enzyme N6-(dihydrolipoyl)lysine <=> Enzyme N6-(lipoyl)lysine. Enzyme N6-(dihydrolipoyl)lysine + NAD+ <=> Enzyme N6-(lipoyl)lysine + NADH + H+ (R07618, EC 1.8.1.4). Catalysed by dihydrolipoyl dehydrogenase: PSDT_0974.
- Dihydrolipoylprotein <=> Lipoylprotein. Dihydrolipoylprotein + NAD+ <=> Lipoylprotein + NADH + H+ (R03815, EC 1.8.1.4). Catalysed by dihydrolipoyl dehydrogenase: PSDT_0974.
- (R)-Lipoate => Lipoyl-AMP. ATP + (R)-Lipoate <=> Diphosphate + Lipoyl-AMP (R07770, EC 6.3.1.20). Catalysed by lipoate---protein ligase: PSDT_0353.
- Octanoic acid => [Lipoyl-carrier protein E2]-N6-octanoyl-L-lysine. ATP + Octanoic acid + Lipoyl-carrier protein E2 <=> [Lipoyl-carrier protein E2]-N6-octanoyl-L-lysine + AMP + Diphosphate (R12429, EC 6.3.1.20). Catalysed by lipoate---protein ligase: PSDT_0353.
- (R)-Lipoate => Lipoylprotein. ATP + (R)-Lipoate + Glycine cleavage system H <=> Lipoylprotein + AMP + Diphosphate (R12433, EC 6.3.1.20). Catalysed by lipoate---protein ligase: PSDT_0353.
- Dihydrolipoate => Dihydrolipoyl-AMP. ATP + Dihydrolipoate <=> Dihydrolipoyl-AMP + Diphosphate (R12434). Catalysed by lipoate---protein ligase: PSDT_0353.
- (R)-Lipoate => Enzyme N6-(lipoyl)lysine. ATP + (R)-Lipoate + Lipoyl-carrier protein E2 <=> Enzyme N6-(lipoyl)lysine + AMP + Diphosphate (R12449, EC 6.3.1.20). Catalysed by lipoate---protein ligase: PSDT_0353.

Other genes on the map
- PSDT_0350: glycine cleavage system H protein [K02437]
